AMP biosynthesis via de novo pathway in Lysobacter enzymogenes

Class: Purine metabolism. Proteins placed by automatic annotation (unreviewed entries).

Sub-pathway: AMP from IMP
Step 1 of 2: adenylosuccinate synthase (EC 6.3.4.4). Genes: purA (GLE_1516, A0A0S2DE96)
  IMP + L-aspartate + GTP = N(6)-(1,2-dicarboxyethyl)-AMP + GDP + phosphate + 2 H(+) [RHEA:15753]
Step 2 of 2: adenylosuccinate lyase (EC 4.3.2.2). Genes: purB (GLE_2716, A0A0S2DI14)
  (2S)-2-[5-amino-1-(5-phospho-beta-D-ribosyl)imidazole-4-carboxamido]succinate = 5-amino-1-(5-phospho-beta-D-ribosyl)imidazole-4-carboxamide + fumarate [RHEA:23920]
  N(6)-(1,2-dicarboxyethyl)-AMP = fumarate + AMP [RHEA:16853]

Not placed at a step:
Other members. Genes: GLE_0889 (A0A0S2DCQ8)
